Tp2g17530 targets
Thellungiella parvula, PlantRegMap

Method: promoter motif matches that lie in conserved elements or pass the FunTFBS conservation filter

Targets with a functional binding site (FunTFBS) (22):
Tp1g06570, Tp1g31440, Tp2g17520, Tp2g28330, Tp3g17840, Tp3g23210, Tp3g26590, Tp3g33980, Tp4g02760, Tp4g13130, Tp4g18860, Tp5g09080, Tp5g10670, Tp6g04380, Tp6g09920, Tp6g12540, Tp6g20550, Tp6g33150, Tp6g40790, Tp7g01380, Tp7g30180, Tp7g37520

Targets with a motif in a conserved element (168):
Tp1g00130, Tp1g06300, Tp1g08670, Tp1g09330, Tp1g12620, Tp1g15920, Tp1g17530, Tp1g17550, Tp1g20220, Tp1g22760, Tp1g22830, Tp1g24140, Tp1g24520, Tp1g26270, Tp1g29230, Tp1g29830, Tp1g30470, Tp1g33960, Tp1g35740, Tp1g36280, Tp1g39060, Tp1g39070, Tp2g01440, Tp2g03890, Tp2g05250,
Tp2g05310, Tp2g08340, Tp2g09010, Tp2g09340, Tp2g10830, Tp2g10850, Tp2g11830, Tp2g12060, Tp2g12890, Tp2g13900, Tp2g14520, Tp2g14530, Tp2g14630, Tp2g14930, Tp2g16110, Tp2g18370, Tp2g20200, Tp2g21130, Tp2g21920, Tp2g23640, Tp2g26030, Tp2g27110, Tp2g27880, Tp2g28190, Tp2g28200,
Tp2g28360, Tp2g30640, Tp3g00530, Tp3g01350, Tp3g02210, Tp3g03850, Tp3g04120, Tp3g04640, Tp3g05330, Tp3g07190, Tp3g08320, Tp3g09720, Tp3g09930, Tp3g14090, Tp3g14640, Tp3g16160, Tp3g16550, Tp3g17090, Tp3g20760, Tp3g23600, Tp3g30540, Tp4g06450, Tp4g07760, Tp4g11740, Tp4g13880,
Tp4g14150, Tp4g14170, Tp4g15560, Tp4g18970, Tp4g19350, Tp4g19610, Tp4g20380, Tp4g20500, Tp4g20840, Tp4g21550, Tp4g23210, Tp4g23380, Tp4g24890, Tp4g26070, Tp4g26240, Tp4g29050, Tp5g00330, Tp5g01210, Tp5g02440, Tp5g03730, Tp5g06040, Tp5g07300, Tp5g08400, Tp5g08860, Tp5g08890,
Tp5g09480, Tp5g11000, Tp5g11810, Tp5g13170, Tp5g24980, Tp5g33350, Tp5g34690, Tp5g35100, Tp5g36030, Tp6g11820, Tp6g12520, Tp6g15170, Tp6g15210, Tp6g15590, Tp6g15640, Tp6g17740, Tp6g17980, Tp6g17990, Tp6g21010, Tp6g21080, Tp6g22150, Tp6g22380, Tp6g22590, Tp6g22730, Tp6g22800,
Tp6g24190, Tp6g24280, Tp6g27010, Tp6g28250, Tp6g28680, Tp6g29200, Tp6g33270, Tp6g33550, Tp6g34090, Tp6g36060, Tp6g37650, Tp6g37660, Tp6g39120, Tp7g00030, Tp7g00130, Tp7g00870, Tp7g01530, Tp7g01720, Tp7g03560, Tp7g07560, Tp7g08260, Tp7g11400, Tp7g11730, Tp7g12580, Tp7g13170,
Tp7g18530, Tp7g19530, Tp7g20470, Tp7g21840, Tp7g23720, Tp7g23890, Tp7g26840, Tp7g26950, Tp7g29590, Tp7g31730, Tp7g31840, Tp7g31970, Tp7g34190, Tp7g35440, Tp7g35580, Tp7g35750, Tp7g36550, Tp7g36780
